L-threonine biosynthesis in Aspergillus nidulans FGSC A4

Class: Amino-acid biosynthesis. Proteins placed by automatic annotation (unreviewed entries).

Sub-pathway: L-threonine from L-aspartate
Step 4 of 5: homoserine kinase (EC 2.7.1.39). Genes: ANIA_08843 (C8V9I7)
  L-homoserine + ATP = O-phospho-L-homoserine + ADP + H(+) [RHEA:13985]
Step 5 of 5: threonine synthase (EC 4.2.3.1). Genes: ANIA_03031 (Q5B8U9)
  O-phospho-L-homoserine + H2O = L-threonine + phosphate [RHEA:10840]
